Organism: Thalassiosira oceanica. Proteins placed by automatic annotation (unreviewed entries).

Member: protein xylosyltransferase (EC 2.4.2.26). Genes: THAOC_31383 (K0R9F7), THAOC_08998 (K0TH17)
  L-seryl-[protein] + UDP-alpha-D-xylose = 3-O-(beta-D-xylosyl)-L-seryl-[protein] + UDP + H(+) [RHEA:50192]

Pathway: chondroitin sulfate biosynthesis (glycan metabolism) in Thalassiosira oceanica.
